# Synaptic vesicle cycle - Lemur catta (Ring-tailed lemur)
KEGG pathway lcat04721
Organism: Lemur catta (Ring-tailed lemur) (Eukaryotes > Animals > Mammals > Primates)
Derived from the reference map by orthology, which does not show that the pathway is active here.
Class: Organismal Systems > Nervous system

Interactions and regulation (reference wiring, genes placed by orthology)
  CLTA group (CLTA, CLTB, CLTC, CLTCL1) binds AP2A1 group (AP2A1, AP2A2, AP2B1, AP2M1, AP2S1).
  RAB3A binds RIMS1.
  STXBP1 binds STX1A group (STX1A, STX2, STX1B, STX3).
  STX1A group binds SNAP25.
  VAMP2 binds STX1A group.
  Calcium cation binds SYT1.
  STX1A group binds VAMP2.

Genes
  DNM3 (123635307): dynamin-3 isoform X1 [K01528; EC 3.6.5.5]
  DNM1 (123646411): dynamin-1 isoform X1 [K01528; EC 3.6.5.5]
  ATP6V1H (123644739): V-type proton ATPase subunit H isoform X1 [K02144]
  ATP6V1A (123630530): V-type proton ATPase catalytic subunit A [K02145; EC 7.1.2.2]
  ATP6V0D1 (123625207): V-type proton ATPase subunit d 1 [K02146]
  ATP6V0D2 (123644814): V-type proton ATPase subunit d 2 [K02146]
  ATP6V1B2 (123626492): V-type proton ATPase subunit B, brain isoform [K02147]
  ATP6V1B1 (123637027): V-type proton ATPase subunit B, kidney isoform [K02147]
  ATP6V1C2 (123636596): V-type proton ATPase subunit C 2 isoform X1 [K02148]
  ATP6V1C1 (123645230): V-type proton ATPase subunit C 1 [K02148]
  ATP6V1D (123647708): V-type proton ATPase subunit D [K02149]
  123626391: V-type H+-transporting ATPase subunit E [K02150]
  ATP6V1E2 (123636881): V-type proton ATPase subunit E 2 [K02150]
  123639997: V-type H+-transporting ATPase subunit E [K02150]
  ATP6V1E1 (123640178): V-type proton ATPase subunit E 1 [K02150]
  123623549: V-type H+-transporting ATPase subunit F [K02151]
  ATP6V1F (123647007): V-type proton ATPase subunit F [K02151]
  ATP6V1G3 (123626778): V-type proton ATPase subunit G 3 [K02152]
  ATP6V1G2 (123631721): V-type proton ATPase subunit G 2 isoform X1 [K02152]
  ATP6V1G1 (123646492): V-type proton ATPase subunit G 1 [K02152]
  123631822: V-type H+-transporting ATPase subunit e [K02153]
  ATP6V0E1 (123637952): V-type proton ATPase subunit e 1 [K02153]
  ATP6V0E2 (123647543): V-type proton ATPase subunit e 2 [K02153]
  ATP6V0A1 (123620962): V-type proton ATPase 116 kDa subunit a1 isoform X1 [K02154]
  ATP6V0A2 (123626127): V-type proton ATPase 116 kDa subunit a2 [K02154]
  TCIRG1 (123642821): V-type proton ATPase 116 kDa subunit a3 [K02154]
  ATP6V0A4 (123647669): V-type proton ATPase 116 kDa subunit a isoform X1 [K02154]
  ATP6V0C (123631502): V-type proton ATPase 16 kDa proteolipid subunit [K02155]
  ATP6V0B (123634235): V-type proton ATPase 21 kDa proteolipid subunit isoform X1 [K03661]
  CACNA1A (123637429): voltage-dependent P/Q-type calcium channel subunit alpha-1A isoform X1 [K04344]
  STX1A (123632614): syntaxin-1A isoform X1 [K04560]
  CLTA (123646132): clathrin light chain A isoform X1 [K04644]
  CLTB (123623488): clathrin light chain B isoform X1 [K04645]
  CLTC (123620407): clathrin heavy chain 1 isoform X1 [K04646]
  CLTCL1 (123626268): clathrin heavy chain 2 isoform X1 [K04646]
  CACNA1B (123646347): voltage-dependent N-type calcium channel subunit alpha-1B isoform X1 [K04849]
  SLC6A1 (123638902): sodium- and chloride-dependent GABA transporter 1 [K05034]
  SLC6A2 (123625077): sodium-dependent noradrenaline transporter [K05035]
  SLC6A3 (123648018): sodium-dependent dopamine transporter [K05036]
  SLC6A4 (123620239): sodium-dependent serotonin transporter [K05037]
  SLC6A9 (123634231): sodium- and chloride-dependent glycine transporter 1 isoform X1 [K05038]
  SLC6A5 (123641677): sodium- and chloride-dependent glycine transporter 2 [K05038]
  SLC6A7 (123638071): sodium-dependent proline transporter isoform X1 [K05040]
  SLC6A12 (123640211): sodium- and chloride-dependent betaine transporter [K05045]
  SLC6A13 (123640210): sodium- and chloride-dependent GABA transporter 2 isoform X1 [K05046]
  SLC1A1 (123646676): excitatory amino acid transporter 3 [K05612]
  SLC1A2 (123642593): excitatory amino acid transporter 2 [K05613]
  SLC1A3 (123648438): excitatory amino acid transporter 1 [K05614]
  123636245: LOW QUALITY PROTEIN: excitatory amino acid transporter 4-like [K05617]
  SLC1A6 (123636785): excitatory amino acid transporter 4 isoform X1 [K05617]
  SLC1A7 (123635636): excitatory amino acid transporter 5 [K05618]
  NSF (123620562): vesicle-fusing ATPase [K06027; EC 3.6.4.6]
  RAB3A (123639727): ras-related protein Rab-3A [K07882]
  SLC18A1 (123626346): chromaffin granule amine transporter isoform X1 [K08155]
  SLC18A2 (123650462): synaptic vesicular amine transporter [K08155]
  STX2 (123625768): syntaxin-2 isoform X1 [K08486]
  STX1B (123632703): syntaxin-1B [K08486]
  STX3 (123642750): syntaxin-3 isoform X1 [K08486]
  AP2A1 (123623804): AP-2 complex subunit alpha-1 isoform X1 [K11824]
  AP2A2 (123642962): AP-2 complex subunit alpha-2 [K11824]
  AP2B1 (123620343): AP-2 complex subunit beta isoform X1 [K11825]
  AP2M1 (123630322): AP-2 complex subunit mu isoform X1 [K11826]
  AP2S1 (123623911): AP-2 complex subunit sigma [K11827]
  SLC17A7 (123623827): vesicular glutamate transporter 1 [K12302]
  SLC17A8 (123639396): vesicular glutamate transporter 3 isoform X1 [K12302]
  SLC17A6 (123641680): vesicular glutamate transporter 2 isoform X1 [K12302]
  VAMP2 (123650922): vesicle-associated membrane protein 2 [K13504]
  SLC18A3 (123649790): vesicular acetylcholine transporter [K14636]
  SLC32A1 (123622335): vesicular inhibitory amino acid transporter [K15015]
  SYT1 (123639488): synaptotagmin-1 isoform X1 [K15290]
  RIMS1 (123632992): regulating synaptic membrane exocytosis protein 1 isoform X1 [K15291]
  STXBP1 (123646437): syntaxin-binding protein 1 [K15292]
  UNC13A (123639448): protein unc-13 homolog A isoform X1 [K15293]
  UNC13C (123640957): protein unc-13 homolog C isoform X1 [K15293]
  UNC13B (123646172): protein unc-13 homolog B isoform X1 [K15293]
  CPLX1 (123622056): complexin-1 [K15294]
  CPLX2 (123623496): complexin-2 [K15294]
  CPLX4 (123621601): complexin-4 [K15295]
  CPLX3 (123624402): complexin-3 [K15295]
  NAPA (123623893): alpha-soluble NSF attachment protein [K15296]
  SNAP25 (123622506): synaptosomal-associated protein 25 isoform X1 [K18211]
  DNM2 (123634378): dynamin-2 isoform X1 [K23484; EC 3.6.5.5]
